PpGpp biosynthesis in Nocardioides szechwanensis

Class: Purine metabolism. Proteins placed by automatic annotation (unreviewed entries).

Sub-pathway: ppGpp from GTP
Step 1 of 2: GTP diphosphokinase (EC 2.7.6.5). Genes: SAMN05192576_3361 (A0A1H0GVR9)
  GTP + ATP = guanosine 3'-diphosphate 5'-triphosphate + AMP [RHEA:22088]
